Hypericibacter-adhaerens (paromita98/RECONSTRUCTION-OF-GENOME-SCALE-METABOLIC-MODEL): D-galactarate degradation II
Organism: Hypericibacter adhaerens
3 reactions and 20 genes.

reaction | equation | compartment | EC | gene rule | PMID
galactarate hydro-lyase (5-dehydro-4-deoxy-D-glucarate-forming) | D-Mucic acid → H2O + 5-Dehydro-4-deoxy-D-glucarate | cytosol | 4.2.1.42 | NZ_CP042582_1_564307_562844 | -
5-Dehydro-4-deoxy-D-glucarate hydro-lyase (decarboxylating) | H+ + 5-Dehydro-4-deoxy-D-glucarate → H2O + CO2 + 2,5-Dioxopentanoate | cytosol | 4.2.1.41 | - | -
2,5-dioxopentanoate:NADP+ 5-oxidoreductase | H2O + NADP + 2,5-Dioxopentanoate ⇌ 2 H+ + 2-Oxoglutarate + NADPH | cytosol | 1.2.1.3, 1.1.1.70 | NZ_CP042582_1_1089426_1090826 or NZ_CP042582_1_1453657_1452206 or NZ_CP042582_1_1991467_1992936 or NZ_CP042582_1_2425901_2427379 or NZ_CP042582_1_2951513_2950020 or NZ_CP042582_1_2965611_2967056 or NZ_CP042582_1_3060313_3058838 or NZ_CP042582_1_3361467_3360052 or NZ_CP042582_1_4032041_4030596 or NZ_CP042582_1_4076537_4075089 or NZ_CP042582_1_4664060_4662630 or NZ_CP042582_1_5062101_5063570 or NZ_CP042582_1_5118402_5119871 or NZ_CP042582_1_5321952_5320549 or NZ_CP042582_1_5355824_5357293 or NZ_CP042582_1_714560_713142 or NZ_CP042582_1_716219_714801 or NZ_CP042582_1_722173_720722 or NZ_CP042582_1_957143_958567 | -